CXCL12: predicted functional interactions
Reactome functional interaction network. Organism: Homo sapiens.

CXCL12 has a predicted functional interaction (classifier score) with CCL20 (0.89), CXCL14 (0.88), CXCL9 (0.88).